Lipopolysaccharide biosynthesis - Geothrix sp. PMB-07
KEGG pathway gep00540
Organism: Geothrix sp. PMB-07 (Prokaryotes > Bacteria > Acidobacteriota > Geothrix)
Projected from a reference pathway through KEGG orthologs, so not all of it need apply to this organism.
Only part of this genome's gene assignments is listed here.
Class: Metabolism > Glycan biosynthesis and metabolism

[KDO2-lipid A biosynthesis, Raetz pathway, LpxL-LpxM type (module M00060, partly present)]
1. UDP-N-acetyl-alpha-D-glucosamine => UDP-3-O-(3-hydroxytetradecanoyl)-N-acetylglucosamine. (3R)-3-Hydroxytetradecanoyl-[acyl-carrier protein] + UDP-N-acetyl-alpha-D-glucosamine <=> Acyl-carrier protein + UDP-3-O-(3-hydroxytetradecanoyl)-N-acetylglucosamine (R04567, EC 2.3.1.129). Catalysed by UDP-N-acetylglucosamine acyltransferase: lpxA (Q9293_07320).
2. UDP-3-O-(3-hydroxytetradecanoyl)-N-acetylglucosamine => UDP-3-O-(3-hydroxytetradecanoyl)-D-glucosamine. UDP-3-O-(3-hydroxytetradecanoyl)-N-acetylglucosamine + H2O <=> UDP-3-O-(3-hydroxytetradecanoyl)-D-glucosamine + Acetate (R04587, EC 3.5.1.108). Catalysed by UDP-3-O-[3-hydroxymyristoyl] N-acetylglucosamine deacetylase: lpxC (Q9293_10235).
3. UDP-3-O-(3-hydroxytetradecanoyl)-D-glucosamine => UDP-2,3-bis(3-hydroxytetradecanoyl)glucosamine. UDP-3-O-(3-hydroxytetradecanoyl)-D-glucosamine + (3R)-3-Hydroxytetradecanoyl-[acyl-carrier protein] <=> UDP-2,3-bis(3-hydroxytetradecanoyl)glucosamine + Acyl-carrier protein (R04550, EC 2.3.1.191). Catalysed by UDP-3-O-[3-hydroxymyristoyl] glucosamine N-acyltransferase: lpxD (Q9293_04655).
4. UDP-2,3-bis(3-hydroxytetradecanoyl)glucosamine => Lipid X. Reaction R04549.
5. UDP-2,3-bis(3-hydroxytetradecanoyl)glucosamine + Lipid X => Lipid A disaccharide. UDP-2,3-bis(3-hydroxytetradecanoyl)glucosamine + Lipid X <=> UDP + Lipid A disaccharide (R04606, EC 2.4.1.182). Catalysed by lipid-A-disaccharide synthase: lpxB (Q9293_05540).
6. Lipid A disaccharide => 2,3,2'3'-Tetrakis(3-hydroxytetradecanoyl)-D-glucosaminyl-1,6-beta-D-glucosamine 1,4'-bisphosphate. ATP + Lipid A disaccharide <=> ADP + 2,3,2'3'-Tetrakis(3-hydroxytetradecanoyl)-D-glucosaminyl-1,6-beta-D-glucosamine 1,4'-bisphosphate (R04657, EC 2.7.1.130). Catalysed by tetraacyldisaccharide 4'-kinase: lpxK (Q9293_06540).
7. 2,3,2'3'-Tetrakis(3-hydroxytetradecanoyl)-D-glucosaminyl-1,6-beta-D-glucosamine 1,4'-bisphosphate => 3-Deoxy-D-manno-octulosonyl-lipid IV(A). Reaction R04658.
8. 3-Deoxy-D-manno-octulosonyl-lipid IV(A) => KDO2-lipid IVA. Reaction R05074.
9. KDO2-lipid IVA => Lauroyl-KDO2-lipid IV(A). Reaction R05146.
10. Lauroyl-KDO2-lipid IV(A) => KDO2-lipid A. Reaction R05075.

[Further reactions]
  3-Deoxy-D-manno-octulosonyl-lipid IV(A) => 4-O-Phospho-alpha-Kdo-(2->6)-lipid IVA. 3-Deoxy-D-manno-octulosonyl-lipid IV(A) + ATP <=> 4-O-Phospho-alpha-Kdo-(2->6)-lipid IVA + ADP (R09767, EC 2.7.1.166). Catalysed by 3-deoxy-D-manno-octulosonic acid kinase: Q9293_08200.
